Thiamine diphosphate biosynthesis in Candidatus Micrarchaeum acidiphilum ARMAN-2

Class: Cofactor biosynthesis. Proteins placed by automatic annotation (unreviewed entries).

Member: tRNA uracil 4-sulfurtransferase (EC 2.8.1.4). Genes: thiI (UNLARM2_0231, C7DGN0)
  [ThiI sulfur-carrier protein]-S-sulfanyl-L-cysteine + a uridine in tRNA + 2 reduced [2Fe-2S]-[ferredoxin] + ATP + H(+) = [ThiI sulfur-carrier protein]-L-cysteine + a 4-thiouridine in tRNA + 2 oxidized [2Fe-2S]-[ferredoxin] + AMP + diphosphate [RHEA:24176]
  [ThiS sulfur-carrier protein]-C-terminal Gly-Gly-AMP + S-sulfanyl-L-cysteinyl-[cysteine desulfurase] + AH2 = [ThiS sulfur-carrier protein]-C-terminal-Gly-aminoethanethioate + L-cysteinyl-[cysteine desulfurase] + A + AMP + 2 H(+) [RHEA:43340]
